A KEGG organism pathway
Organism: Enterococcus thailandicus (Prokaryotes > Bacteria > Bacilli > Enterococcus)
Genes are placed on KEGG's reference pathway by orthology. The organism may not use every step.

Genes:
nth (CK496_07175): endonuclease III [K10773; EC 3.2.2.-, 4.2.99.18]
CK496_02440: uracil-DNA glycosylase [K03648; EC 3.2.2.27]
mutY (CK496_08305): A/G-specific adenine glycosylase [K03575; EC 3.2.2.31]
CK496_11140: 3-methyladenine DNA glycosylase [K03652; EC 3.2.2.21]
CK496_05500: DNA-formamidopyrimidine glycosylase [K10563; EC 3.2.2.23, 4.2.99.18]
CK496_03610: 3-methyladenine DNA glycosylase [K01246; EC 3.2.2.20]
CK496_08865: uracil-DNA glycosylase [K21929; EC 3.2.2.27]
xth (CK496_02465): exodeoxyribonuclease III [K01142; EC 3.1.11.2]
CK496_03190: deoxyribonuclease IV [K01151; EC 3.1.21.2]
CK496_05495: DNA polymerase I [K02335; EC 2.7.7.7]
recJ (CK496_07250): single-stranded-DNA-specific exonuclease RecJ [K07462; EC 3.1.-.-]
ligA (CK496_05285): NAD-dependent DNA ligase LigA [K01972; EC 6.5.1.2]

Name of this pathway: Base excision repair - Enterococcus thailandicus
KEGG pathway eth03410
Class: Genetic Information Processing > Replication and repair
